Phosphatidylinositol signaling system - Pseudoliparis swirei (Mariana hadal snailfish)
KEGG pathway pswi04070
Organism: Pseudoliparis swirei (Mariana hadal snailfish) (Eukaryotes > Animals > Fishes > other Teleostei)
The steps and any description are KEGG's general ones. This genome's genes are matched to them by orthology.
Class: Environmental Information Processing > Signal transduction

Reactions:
  1D-myo-Inositol 3-phosphate => myo-Inositol. 1D-myo-Inositol 3-phosphate + H2O <=> myo-Inositol + Orthophosphate (R01187, EC 3.1.3.25). Catalysed by myo-inositol-1(or 4)-monophosphatase: impa1 (130190934), 130206241, 130206242.
  myo-Inositol + CDP-diacylglycerol => 1-Phosphatidyl-D-myo-inositol. CDP-diacylglycerol + myo-Inositol <=> CMP + 1-Phosphatidyl-D-myo-inositol (R01802, EC 2.7.8.11). Catalysed by CDP-diacylglycerol--inositol 3-phosphatidyltransferase: 130188660, cdipt (130188666).
  1-Phosphatidyl-D-myo-inositol => 1,2-Diacyl-sn-glycerol + Inositol 1-phosphate. 1-Phosphatidyl-D-myo-inositol + H2O <=> Inositol 1-phosphate + 1,2-Diacyl-sn-glycerol (R03332, EC 3.1.4.11). Catalysed by phosphatidylinositol phospholipase C, gamma-1: 130193629, plcg1 (130199481); phosphatidylinositol phospholipase C, delta: plcd3a (130188904), 130197550, plcd3b (130203143), plcd4a (130204614), plcd4b (130205909), plcd1a (130206011); phosphatidylinositol phospholipase C, beta: plcb2 (130201430), 130202601, plcb1l (130202605), 130207272, plcb3 (130211644); phosphatidylinositol phospholipase C, gamma-2: plcg2 (130195679); phosphatidylinositol phospholipase C, epsilon: plce1 (130204107); phosphatidylinositol phospholipase C, zeta: 130195366.
  Inositol 1-phosphate => myo-Inositol. Inositol 1-phosphate + H2O <=> myo-Inositol + Orthophosphate (R01185, EC 3.1.3.25). Catalysed by myo-inositol-1(or 4)-monophosphatase: impa1, 130206241, 130206242.
  1,2-Diacyl-sn-glycerol => Phosphatidate. ATP + 1,2-Diacyl-sn-glycerol <=> ADP + Phosphatidate (R02240, EC 2.7.1.107). Catalysed by diacylglycerol kinase (ATP): dgke (130190400), dgkzb (130195031), dgkaa (130199764), dgki (130200453), dgkh (130201305), dgkg (130203365), 130204220, dgkab (130208950), 130209797, dgkb (130212700).
  Phosphatidate => CDP-diacylglycerol. CTP + Phosphatidate <=> Diphosphate + CDP-diacylglycerol (R01799, EC 2.7.7.41). Catalysed by phosphatidate cytidylyltransferase: cds2 (130196844), cds1 (130197304).
  1-Phosphatidyl-D-myo-inositol => 1-Phosphatidyl-1D-myo-inositol 4-phosphate. ATP + 1-Phosphatidyl-D-myo-inositol <=> ADP + 1-Phosphatidyl-1D-myo-inositol 4-phosphate (R03361, EC 2.7.1.67). Catalysed by phosphatidylinositol 4-kinase A: pi4kab (130197100), pi4kaa (130204925); phosphatidylinositol 4-kinase type 2: pi4k2a (130190307), pi4k2b (130190483); phosphatidylinositol 4-kinase B: pi4kb (130212760), 130212784.
  1-Phosphatidyl-1D-myo-inositol 4-phosphate => 1-Phosphatidyl-D-myo-inositol 4,5-bisphosphate. ATP + 1-Phosphatidyl-1D-myo-inositol 4-phosphate <=> ADP + 1-Phosphatidyl-D-myo-inositol 4,5-bisphosphate (R03469, EC 2.7.1.68). Catalysed by 1-phosphatidylinositol-4-phosphate 5-kinase: 130193040, pip5k1ca (130193444), pip5k1bb (130197449), 130198327, pip5k1ba (130205706), 130212698.
  1-Phosphatidyl-D-myo-inositol 4,5-bisphosphate => D-myo-Inositol 1,4,5-trisphosphate + 1,2-Diacyl-sn-glycerol. 1-Phosphatidyl-D-myo-inositol 4,5-bisphosphate + H2O <=> D-myo-Inositol 1,4,5-trisphosphate + 1,2-Diacyl-sn-glycerol (R03435, EC 3.1.4.11). Catalysed by phosphatidylinositol phospholipase C, gamma-1: 130193629, plcg1; phosphatidylinositol phospholipase C, delta: plcd3a, 130197550, plcd3b, plcd4a, plcd4b, plcd1a; phosphatidylinositol phospholipase C, beta: plcb2, 130202601, plcb1l, 130207272, plcb3; phosphatidylinositol phospholipase C, gamma-2: plcg2; phosphatidylinositol phospholipase C, epsilon: plce1; phosphatidylinositol phospholipase C, zeta: 130195366.
  D-myo-Inositol 1,4,5-trisphosphate => 1D-myo-Inositol 1,4-bisphosphate. D-myo-Inositol 1,4,5-trisphosphate + H2O <=> 1D-myo-Inositol 1,4-bisphosphate + Orthophosphate (R03394, EC 3.1.3.56). Catalysed by inositol polyphosphate 5-phosphatase INPP5A: inpp5l (130197047), 130207478.
  1D-myo-Inositol 1,4-bisphosphate => myo-Inositol 4-phosphate. 1D-myo-Inositol 1,3,4-trisphosphate + H2O <=> D-myo-Inositol 3,4-bisphosphate + Orthophosphate (R03427, EC 3.1.3.57). Catalysed by inositol polyphosphate 1-phosphatase: inpp1 (130208997).
  myo-Inositol 4-phosphate => myo-Inositol. myo-Inositol 4-phosphate + H2O <=> myo-Inositol + Orthophosphate (R01186, EC 3.1.3.25). Catalysed by myo-inositol-1(or 4)-monophosphatase: impa1, 130206241, 130206242.
  D-myo-Inositol 1,4,5-trisphosphate => 1D-myo-Inositol 1,3,4,5-tetrakisphosphate. ATP + D-myo-Inositol 1,4,5-trisphosphate <=> ADP + 1D-myo-Inositol 1,3,4,5-tetrakisphosphate (R03433, EC 2.7.1.127). Catalysed by 1D-myo-inositol-triphosphate 3-kinase: itpka (130201321), itpkb (130202830), si:ch73-22a13.3 (130209828), itpkcb (130210278), itpkca (130213190).
  1D-myo-Inositol 1,3,4,5-tetrakisphosphate => 1D-myo-Inositol 1,3,4-trisphosphate. 1D-myo-Inositol 1,3,4,5-tetrakisphosphate + H2O <=> 1D-myo-Inositol 1,3,4-trisphosphate + Orthophosphate (R03430, EC 3.1.3.56). Catalysed by inositol polyphosphate 5-phosphatase INPP5A: inpp5l, 130207478.
  1D-myo-Inositol 1,3,4-trisphosphate => D-myo-Inositol 3,4-bisphosphate. 1D-myo-Inositol 1,4-bisphosphate + H2O <=> myo-Inositol 4-phosphate + Orthophosphate (R03393, EC 3.1.3.57). Catalysed by inositol polyphosphate 1-phosphatase: inpp1.
  1D-myo-Inositol 1,3,4-trisphosphate => 1D-myo-Inositol 1,3,4,6-tetrakisphosphate. ATP + 1D-myo-Inositol 1,3,4-trisphosphate <=> ADP + 1D-myo-Inositol 1,3,4,6-tetrakisphosphate (R03429, EC 2.7.1.159). Catalysed by inositol-1,3,4-trisphosphate 5/6-kinase / inositol-tetrakisphosphate 1-kinase: itpk1b (130202045), 130210982.
  1D-myo-Inositol 1,3,4,6-tetrakisphosphate => 1D-myo-Inositol 1,3,4,5,6-pentakisphosphate. ATP + 1D-myo-Inositol 1,3,4,6-tetrakisphosphate <=> ADP + 1D-myo-Inositol 1,3,4,5,6-pentakisphosphate (R03478, EC 2.7.1.140). Catalysed by inositol-polyphosphate multikinase: ipmkb (130203280).
  1D-myo-Inositol 1,3,4,5,6-pentakisphosphate => Phytic acid. Phytic acid + ADP <=> 1D-myo-Inositol 1,3,4,5,6-pentakisphosphate + ATP (R05202, EC 2.7.1.158). Catalysed by inositol-pentakisphosphate 2-kinase: ippk (130207788).
  Phytic acid => 1-Diphosinositol pentakisphosphate. ATP + Phytic acid <=> ADP + 1-Diphosinositol pentakisphosphate (R05799, EC 2.7.4.24). Catalysed by inositol-hexakisphosphate/diphosphoinositol-pentakisphosphate 1-kinase: ppip5k1a (130192992), ppip5k1b (130194873).
  1-Diphosinositol pentakisphosphate => 1D-myo-Inositol 1,5-bis(diphosphate) 2,3,4,6-tetrakisphosphate. ATP + 1-Diphosinositol pentakisphosphate <=> ADP + 1D-myo-Inositol 1,5-bis(diphosphate) 2,3,4,6-tetrakisphosphate (R10548, EC 2.7.4.21). Catalysed by inositol-hexakisphosphate 5-kinase: ip6k2b (130208288), ip6k1 (130208931), 130209037.
  Phytic acid => 5-PP-InsP5. ATP + Phytic acid <=> ADP + 5-PP-InsP5 (R09087, EC 2.7.4.21). Catalysed by inositol-hexakisphosphate 5-kinase: ip6k2b, ip6k1, 130209037.
  5-PP-InsP5 => 1D-myo-Inositol 1,5-bis(diphosphate) 2,3,4,6-tetrakisphosphate. ATP + 5-PP-InsP5 <=> ADP + 1D-myo-Inositol 1,5-bis(diphosphate) 2,3,4,6-tetrakisphosphate (R08964, EC 2.7.4.24). Catalysed by inositol-hexakisphosphate/diphosphoinositol-pentakisphosphate 1-kinase: ppip5k1a, ppip5k1b.
  1D-myo-Inositol 1,3,4-trisphosphate => D-myo-Inositol 1,3-bisphosphate. 1D-myo-Inositol 1,3,4-trisphosphate + H2O <=> D-myo-Inositol 1,3-bisphosphate + Orthophosphate (R10950, EC 3.1.3.66). Catalysed by inositol polyphosphate-4-phosphatase: inpp4b (130189745), inpp4aa (130200600), inpp4ab (130204375).
  D-myo-Inositol 1,3-bisphosphate => Inositol 1-phosphate. D-myo-Inositol 1,3-bisphosphate + H2O <=> Inositol 1-phosphate + Orthophosphate (R03330, EC 3.1.3.64). Catalysed by myotubularin: mtm1 (130211799).
  1D-myo-Inositol 1,3,4,5-tetrakisphosphate => 1D-myo-Inositol 1,3,4,5,6-pentakisphosphate. ATP + 1D-myo-Inositol 1,3,4,5-tetrakisphosphate <=> ADP + 1D-myo-Inositol 1,3,4,5,6-pentakisphosphate (R10953, EC 2.7.1.151). Catalysed by inositol-polyphosphate multikinase: ipmkb.
  D-myo-Inositol 1,4,5-trisphosphate => 1D-myo-Inositol 1,4,5,6-tetrakisphosphate. ATP + D-myo-Inositol 1,4,5-trisphosphate <=> ADP + 1D-myo-Inositol 1,4,5,6-tetrakisphosphate (R05800, EC 2.7.1.151). Catalysed by inositol-polyphosphate multikinase: ipmkb.
  1D-myo-Inositol 1,4,5,6-tetrakisphosphate => 1D-myo-Inositol 1,3,4,5,6-pentakisphosphate. ATP + 1D-myo-Inositol 1,4,5,6-tetrakisphosphate <=> ADP + 1D-myo-Inositol 1,3,4,5,6-pentakisphosphate (R05801, EC 2.7.1.151). Catalysed by inositol-polyphosphate multikinase: ipmkb.
  1-Phosphatidyl-D-myo-inositol 4,5-bisphosphate => 1-Phosphatidyl-1D-myo-inositol 4-phosphate. 1-Phosphatidyl-D-myo-inositol 4,5-bisphosphate + H2O <=> 1-Phosphatidyl-1D-myo-inositol 4-phosphate + Orthophosphate (R04404, EC 3.1.3.36). Catalysed by inositol polyphosphate 5-phosphatase INPP5B/F: ocrl (130209610), inpp5b (130212620); inositol polyphosphate 5-phosphatase INPP5E: inpp5e (130196814); synaptojanin: synj1 (130209948).
  1-Phosphatidyl-1D-myo-inositol 4-phosphate => 1-Phosphatidyl-1D-myo-inositol 3,4-bisphosphate. ATP + 1-Phosphatidyl-1D-myo-inositol 4-phosphate <=> ADP + 1-Phosphatidyl-1D-myo-inositol 3,4-bisphosphate (R05795, EC 2.7.1.154). Catalysed by phosphatidylinositol-4-phosphate 3-kinase: pik3c2a (130194940), pik3c2g (130195365), pik3c2b (130207890); phosphoinositide-3-kinase regulatory subunit alpha/beta/delta: pik3r3b (130193807), 130194122, 130196195, 130197660, pik3r2 (130197673), pik3r1 (130205168).
  1-Phosphatidyl-1D-myo-inositol 3,4-bisphosphate => 1-Phosphatidyl-1D-myo-inositol 3-phosphate. D-myo-Inositol 3,4-bisphosphate + H2O <=> 1D-myo-Inositol 3-phosphate + Orthophosphate (R04372, EC 3.1.3.66). Catalysed by inositol polyphosphate-4-phosphatase: inpp4b, inpp4aa, inpp4ab.
  1-Phosphatidyl-1D-myo-inositol 3-phosphate => 1-Phosphatidyl-D-myo-inositol. 1-Phosphatidyl-1D-myo-inositol 3-phosphate + H2O <=> 1-Phosphatidyl-D-myo-inositol + Orthophosphate (R03363, EC 3.1.3.64, 3.1.3.67). Catalysed by myotubularin: mtm1; phosphatidylinositol-3,4,5-trisphosphate 3-phosphatase and dual-specificity protein phosphatase PTEN: ptena (130207033).
  1-Phosphatidyl-D-myo-inositol => 1-Phosphatidyl-1D-myo-inositol 3-phosphate. ATP + 1-Phosphatidyl-D-myo-inositol <=> ADP + 1-Phosphatidyl-1D-myo-inositol 3-phosphate (R03362, EC 2.7.1.137, 2.7.1.154). Catalysed by phosphatidylinositol 3-kinase: pik3c3 (130211865); phosphatidylinositol-4-phosphate 3-kinase: pik3c2a, pik3c2g, pik3c2b; phosphoinositide-3-kinase regulatory subunit alpha/beta/delta: pik3r3b, 130194122, 130196195, 130197660, pik3r2, pik3r1.
  1-Phosphatidyl-1D-myo-inositol 3-phosphate => 1-Phosphatidyl-1D-myo-inositol 3,5-bisphosphate. ATP + 1-Phosphatidyl-1D-myo-inositol 3-phosphate <=> ADP + 1-Phosphatidyl-1D-myo-inositol 3,5-bisphosphate (R05802, EC 2.7.1.150). Catalysed by 1-phosphatidylinositol-3-phosphate 5-kinase: pikfyve (130202918).
  1-Phosphatidyl-1D-myo-inositol 3,5-bisphosphate => 1-Phosphatidyl-1D-myo-inositol 5-phosphate. 1-Phosphatidyl-1D-myo-inositol 3,5-bisphosphate + H2O <=> 1-Phosphatidyl-1D-myo-inositol 5-phosphate + Orthophosphate (R10928, EC 3.1.3.95). Catalysed by myotubularin: mtm1; myotubularin-related protein 1/2: mtmr1a (130211594), mtmr2 (130213208); myotubularin-related protein 3/4: mtmr3 (130197411), mtmr4 (130213316); myotubularin-related protein 6/7/8: 130190584, mtmr6 (130206191), 130209227, 130210092; myotubularin-related protein 14: mtmr14 (130208068).
  1-Phosphatidyl-1D-myo-inositol 5-phosphate => 1-Phosphatidyl-D-myo-inositol 4,5-bisphosphate. ATP + 1-Phosphatidyl-1D-myo-inositol 5-phosphate <=> ADP + 1-Phosphatidyl-D-myo-inositol 4,5-bisphosphate (R05803, EC 2.7.1.149). Catalysed by 1-phosphatidylinositol-5-phosphate 4-kinase: 130189907, pip4k2ca (130199817), pip4k2aa (130206018), 130208470.
  1-Phosphatidyl-D-myo-inositol 4,5-bisphosphate => Phosphatidylinositol-3,4,5-trisphosphate. ATP + 1-Phosphatidyl-D-myo-inositol 4,5-bisphosphate <=> ADP + Phosphatidylinositol-3,4,5-trisphosphate (R04545, EC 2.7.1.153). Catalysed by phosphatidylinositol-4,5-bisphosphate 3-kinase catalytic subunit alpha/beta/delta: 130193754, 130198080, pik3cd (130199948), pik3cb (130210442), 130212043; phosphoinositide-3-kinase regulatory subunit alpha/beta/delta: pik3r3b, 130194122, 130196195, 130197660, pik3r2, pik3r1.
  Phosphatidylinositol-3,4,5-trisphosphate => 1-Phosphatidyl-D-myo-inositol 4,5-bisphosphate. Phosphatidylinositol-3,4,5-trisphosphate + H2O <=> 1-Phosphatidyl-D-myo-inositol 4,5-bisphosphate + Orthophosphate (R04513, EC 3.1.3.67). Catalysed by phosphatidylinositol-3,4,5-trisphosphate 3-phosphatase and dual-specificity protein phosphatase PTEN: ptena.
  1-Phosphatidyl-D-myo-inositol 4,5-bisphosphate => 1-Phosphatidyl-1D-myo-inositol 5-phosphate. 1-Phosphatidyl-D-myo-inositol 4,5-bisphosphate + H2O <=> 1-Phosphatidyl-1D-myo-inositol 5-phosphate + Orthophosphate (R08981, EC 3.1.3.78). Catalysed by phosphatidylinositol-4,5-bisphosphate 4-phosphatase: pip4p1a (130190971), pip4p2 (130195707), 130211903.
  Phosphatidylinositol-3,4,5-trisphosphate => 1-Phosphatidyl-1D-myo-inositol 3,4-bisphosphate. Phosphatidylinositol-3,4,5-trisphosphate + H2O <=> 1-Phosphatidyl-1D-myo-inositol 3,4-bisphosphate + Orthophosphate (R09827, EC 3.1.3.36, 3.1.3.86). Catalysed by inositol polyphosphate 5-phosphatase INPP5B/F: ocrl, inpp5b; phosphatidylinositol-3,4,5-trisphosphate 5-phosphatase 1: inpp5d (130193600); phosphatidylinositol-3,4,5-trisphosphate 5-phosphatase 2: inppl1b (130209820), inppl1a (130211372); inositol polyphosphate 5-phosphatase INPP5E: inpp5e; synaptojanin: synj1.
  1-Phosphatidyl-1D-myo-inositol 3,4-bisphosphate => 1-Phosphatidyl-1D-myo-inositol 4-phosphate. 1-Phosphatidyl-1D-myo-inositol 3,4-bisphosphate + H2O <=> 1-Phosphatidyl-1D-myo-inositol 4-phosphate + Orthophosphate (R06875, EC 3.1.3.64). Catalysed by myotubularin: mtm1.
  1-Phosphatidyl-1D-myo-inositol 4-phosphate => 1,2-Diacyl-sn-glycerol + 1D-myo-Inositol 1,4-bisphosphate. 1-Phosphatidyl-1D-myo-inositol 4-phosphate + H2O <=> 1D-myo-Inositol 1,4-bisphosphate + 1,2-Diacyl-sn-glycerol (R10952, EC 3.1.4.11). Catalysed by phosphatidylinositol phospholipase C, gamma-1: 130193629, plcg1; phosphatidylinositol phospholipase C, delta: plcd3a, 130197550, plcd3b, plcd4a, plcd4b, plcd1a; phosphatidylinositol phospholipase C, beta: plcb2, 130202601, plcb1l, 130207272, plcb3; phosphatidylinositol phospholipase C, gamma-2: plcg2; phosphatidylinositol phospholipase C, epsilon: plce1; phosphatidylinositol phospholipase C, zeta: 130195366.
  1-Phosphatidyl-1D-myo-inositol 4-phosphate => 1-Phosphatidyl-D-myo-inositol. 1-Phosphatidyl-1D-myo-inositol 4-phosphate + H2O <=> 1-Phosphatidyl-D-myo-inositol + Orthophosphate (R11680, EC 3.1.3.-). Catalysed by phosphatidylinositol 4-phosphatase: sacm1la (130193293), 130206056; phosphatidylinositol 4-phosphatase: inpp5f (130207646).
  1-Phosphatidyl-D-myo-inositol => 1-Phosphatidyl-1D-myo-inositol 5-phosphate. ATP + 1-Phosphatidyl-D-myo-inositol <=> ADP + 1-Phosphatidyl-1D-myo-inositol 5-phosphate (R10951, EC 2.7.1.150). Catalysed by 1-phosphatidylinositol-3-phosphate 5-kinase: pikfyve.

Other genes on the map:
  130188608: protein kinase C beta type-like isoform X1 [K19662; EC 2.7.11.13]
  prkcab (130188951): protein kinase C alpha type isoform X1 [K02677; EC 2.7.11.13]
  130189644: protein kinase C alpha type-like [K02677; EC 2.7.11.13]
  130190241: protein kinase C beta type isoform X1 [K19662; EC 2.7.11.13]
  calml4a (130192292): calmodulin-like protein 4a [K02183]
  itpr2 (130194653): inositol 1,4,5-trisphosphate receptor type 2 isoform X1 [K04959]
  bpnt2 (130198076): inositol monophosphatase 3 isoform X1 [K15759; EC 3.1.3.7]
  itpr3 (130199889): inositol 1,4,5-trisphosphate receptor type 3 isoform X1 [K04960]
  calm1a (130201284): calmodulin-1a [K02183]
  130203085: calmodulin-1 [K02183]
  calm2a (130206962): calmodulin 2a (phosphorylase kinase, delta) [K02183]
  itpr1b (130208063): inositol 1,4,5-trisphosphate receptor type 1 isoform X1 [K04958]
  130208604: inositol 1,4,5-triphosphate receptor type 1 [K04958]
  calm3a (130210556): calmodulin 3a (phosphorylase kinase, delta) [K02183]
  prkcg (130213123): protein kinase C gamma type isoform X1 [K19663; EC 2.7.11.13]

Compounds on the reference map, across all species:
Calcium cation; myo-Inositol; CDP-diacylglycerol; Phosphatidate; 1,2-Diacyl-sn-glycerol; Inositol 1-phosphate; 1-Phosphatidyl-D-myo-inositol; Phytic acid; 1D-myo-Inositol 1,4-bisphosphate; 1D-myo-Inositol 1,3,4-trisphosphate; D-myo-Inositol 1,4,5-trisphosphate; 1D-myo-Inositol 1,3,4,5-tetrakisphosphate; 1-Phosphatidyl-1D-myo-inositol 4-phosphate; 1D-myo-Inositol 1,3,4,5,6-pentakisphosphate; myo-Inositol 4-phosphate; 1D-myo-Inositol 3-phosphate; D-myo-Inositol 1,3-bisphosphate; D-myo-Inositol 3,4-bisphosphate; 1D-myo-Inositol 1,3,4,6-tetrakisphosphate; 1-Phosphatidyl-1D-myo-inositol 3-phosphate; 1-Phosphatidyl-D-myo-inositol 4,5-bisphosphate; Phosphatidylinositol-3,4,5-trisphosphate; 1-Diphosinositol pentakisphosphate; 5-PP-InsP5; 1-Phosphatidyl-1D-myo-inositol 3,4-bisphosphate; 1D-myo-Inositol 1,4,5,6-tetrakisphosphate; 1-Phosphatidyl-1D-myo-inositol 3,5-bisphosphate; 1-Phosphatidyl-1D-myo-inositol 5-phosphate; 1D-myo-Inositol 1,5-bis(diphosphate) 2,3,4,6-tetrakisphosphate

Related pathways:
  Calcium signaling pathway; Endocytosis; Focal adhesion
